Pathway: Valine, leucine and isoleucine biosynthesis - Treponema succinifaciens
KEGG pathway tsu00290
Organism: Treponema succinifaciens (Prokaryotes > Bacteria > Spirochaetota > Treponema)
The steps and any description are KEGG's general ones. This genome's genes are matched to them by orthology.
Class: Metabolism > Amino acid metabolism

## Valine/isoleucine biosynthesis, pyruvate => valine / 2-oxobutanoate => isoleucine (module M00019, complete in this genome)
Step 1: Pyruvate => (S)-2-Acetolactate. (S)-2-Acetolactate + CO2 <=> 2 Pyruvate (R00226, EC 2.2.1.6). Catalysed by acetolactate synthase I/II/III large subunit: Tresu_1469, Tresu_2055; acetolactate synthase I/III small subunit: Tresu_0381.
Step 2: (S)-2-Acetolactate <=> 3-Hydroxy-3-methyl-2-oxobutanoic acid (R05071, EC 1.1.1.86). Catalysed by ketol-acid reductoisomerase: Tresu_0805.
Step 3: 3-Hydroxy-3-methyl-2-oxobutanoic acid <=> (R)-2,3-Dihydroxy-3-methylbutanoate. (R)-2,3-Dihydroxy-3-methylbutanoate + NADP+ <=> 3-Hydroxy-3-methyl-2-oxobutanoic acid + NADPH + H+ (R04440, EC 1.1.1.86). Catalysed by ketol-acid reductoisomerase: Tresu_0805.
* Alternative to steps 2-3: (S)-2-Acetolactate => (R)-2,3-Dihydroxy-3-methylbutanoate. (R)-2,3-Dihydroxy-3-methylbutanoate + NADP+ <=> (S)-2-Acetolactate + NADPH + H+ (R04439, EC 1.1.1.86). Catalysed by ketol-acid reductoisomerase: Tresu_0805.
Step 4: (R)-2,3-Dihydroxy-3-methylbutanoate => 3-Methyl-2-oxobutanoic acid. (R)-2,3-Dihydroxy-3-methylbutanoate <=> 3-Methyl-2-oxobutanoic acid + H2O (R04441, EC 4.2.1.9). Catalysed by dihydroxy-acid dehydratase: Tresu_2056.
Step 5: 3-Methyl-2-oxobutanoic acid => L-Valine. L-Valine + 2-Oxoglutarate <=> 3-Methyl-2-oxobutanoic acid + L-Glutamate (R01214, EC 2.6.1.42). Catalysed by branched-chain amino acid aminotransferase: Tresu_2160.
Step 6: New starting compound: 2-Oxobutanoate => (S)-2-Aceto-2-hydroxybutanoate. Pyruvate + 2-Oxobutanoate <=> (S)-2-Aceto-2-hydroxybutanoate + CO2 (R08648, EC 2.2.1.6). Catalysed by acetolactate synthase I/II/III large subunit: Tresu_1469, Tresu_2055; acetolactate synthase I/III small subunit: Tresu_0381.
Step 7: (S)-2-Aceto-2-hydroxybutanoate <=> (R)-3-Hydroxy-3-methyl-2-oxopentanoate (R05069, EC 1.1.1.86). Catalysed by ketol-acid reductoisomerase: Tresu_0805.
Step 8: (R)-3-Hydroxy-3-methyl-2-oxopentanoate <=> (R)-2,3-Dihydroxy-3-methylpentanoate. (R)-2,3-Dihydroxy-3-methylpentanoate + NADP+ <=> (R)-3-Hydroxy-3-methyl-2-oxopentanoate + NADPH + H+ (R05068, EC 1.1.1.86). Catalysed by ketol-acid reductoisomerase: Tresu_0805.
Step 9: (R)-2,3-Dihydroxy-3-methylpentanoate => (S)-3-Methyl-2-oxopentanoic acid. (R)-2,3-Dihydroxy-3-methylpentanoate <=> (S)-3-Methyl-2-oxopentanoic acid + H2O (R05070, EC 4.2.1.9). Catalysed by dihydroxy-acid dehydratase: Tresu_2056.
Step 10: (S)-3-Methyl-2-oxopentanoic acid => L-Isoleucine. L-Isoleucine + 2-Oxoglutarate <=> (S)-3-Methyl-2-oxopentanoic acid + L-Glutamate (R02199, EC 2.6.1.42). Catalysed by branched-chain amino acid aminotransferase: Tresu_2160.

## Leucine biosynthesis, 2-oxoisovalerate => 2-oxoisocaproate (module M00432, complete in this genome)
Step 1: 3-Methyl-2-oxobutanoic acid + Acetyl-CoA => alpha-Isopropylmalate. alpha-Isopropylmalate + CoA <=> Acetyl-CoA + 3-Methyl-2-oxobutanoic acid + H2O (R01213, EC 2.3.3.13). Catalysed by 2-isopropylmalate synthase: Tresu_0830, Tresu_1446.
Step 2: alpha-Isopropylmalate <=> (2R,3S)-3-Isopropylmalate. alpha-Isopropylmalate <=> 2-Isopropylmaleate + H2O (R03968, EC 4.2.1.33). Catalysed by 3-isopropylmalate/(R)-2-methylmalate dehydratase large subunit: Tresu_1369; 3-isopropylmalate/(R)-2-methylmalate dehydratase small subunit: Tresu_1370. Then: (2R,3S)-3-Isopropylmalate <=> 2-Isopropylmaleate + H2O (R04001, EC 4.2.1.33). Catalysed by 3-isopropylmalate/(R)-2-methylmalate dehydratase large subunit: Tresu_1369; 3-isopropylmalate/(R)-2-methylmalate dehydratase small subunit: Tresu_1370.
Step 3: (2R,3S)-3-Isopropylmalate => 4-Methyl-2-oxopentanoate. (2R,3S)-3-Isopropylmalate + NAD+ <=> (2S)-2-Isopropyl-3-oxosuccinate + NADH + H+ (R04426, EC 1.1.1.85). Catalysed by 3-isopropylmalate dehydrogenase: Tresu_0831. Then: 4-Methyl-2-oxopentanoate + CO2 <=> (2S)-2-Isopropyl-3-oxosuccinate (R01652). Non-enzymatic.

## Isoleucine biosynthesis, pyruvate => 2-oxobutanoate (module M00535, partly present)
Step 1: Pyruvate => (R)-2-Methylmalate. Reaction R07399. No gene is listed for this step.
Step 2: (R)-2-Methylmalate => 2-Methylmaleate. (R)-2-Methylmalate <=> 2-Methylmaleate + H2O (R03896, EC 4.2.1.35). Catalysed by 3-isopropylmalate/(R)-2-methylmalate dehydratase large subunit: Tresu_1369; 3-isopropylmalate/(R)-2-methylmalate dehydratase small subunit: Tresu_1370.
Step 3: 2-Methylmaleate => D-erythro-3-Methylmalate. 2-Methylmaleate + H2O <=> D-erythro-3-Methylmalate (R03898, EC 4.2.1.35). Catalysed by 3-isopropylmalate/(R)-2-methylmalate dehydratase large subunit: Tresu_1369; 3-isopropylmalate/(R)-2-methylmalate dehydratase small subunit: Tresu_1370.
Step 4: D-erythro-3-Methylmalate => 2-Oxobutanoate. 2-Oxobutanoate + CO2 + NADH + H+ <=> D-erythro-3-Methylmalate + NAD+ (R00994, EC 1.1.1.85). Catalysed by 3-isopropylmalate dehydrogenase: Tresu_0831.

## Further reactions
* 3-Methyl-2-oxobutanoic acid <=> L-Valine. L-Valine + Pyruvate <=> 3-Methyl-2-oxobutanoic acid + L-Alanine (R01215, EC 2.6.1.66). Catalysed by valine--pyruvate aminotransferase: Tresu_2116.
* L-Leucine <=> 4-Methyl-2-oxopentanoate. L-Leucine + 2-Oxoglutarate <=> 4-Methyl-2-oxopentanoate + L-Glutamate (R01090, EC 2.6.1.42). Catalysed by branched-chain amino acid aminotransferase: Tresu_2160.

## Modules complete in this genome
* Valine/isoleucine biosynthesis, pyruvate => valine / 2-oxobutanoate => isoleucine (M00019)
* Leucine biosynthesis, 2-oxoisovalerate => 2-oxoisocaproate (M00432)
